A KEGG organism pathway
Organism: Streptomyces tanashiensis (Prokaryotes > Bacteria > Actinomycetota > Streptomyces)
Derived from the reference map by orthology, which does not show that the pathway is active here.

[Reactions]
Anthraniloyl-CoA => 2-Methylquinolin-4-ol. Anthraniloyl-CoA + 2 Malonyl-CoA <=> 2-Methylquinolin-4-ol + 3 CO2 + 3 CoA (R12049, EC 2.3.1.-). Catalysed by acyl carrier protein: LDH80_27170, LDH80_27010, LDH80_10410.
1-Deoxypentalenate => Pentalenate. 1-Deoxypentalenate + Reduced ferredoxin + Oxygen <=> Pentalenate + Oxidized ferredoxin + H2O (R10158, EC 1.14.15.11). Catalysed by pentalenic acid synthase: LDH80_02085.

This pathway is Biosynthesis of various antibiotics - Streptomyces tanashiensis.
KEGG pathway staa00998
Class: Metabolism > Biosynthesis of other secondary metabolites
